AGORA2 Aliivibrio salmonicida LFI1238, a genome-scale metabolic model of Aliivibrio salmonicida LFI1238: subsystems with one or two reactions

Carbon fixation pathways in prokaryotes
- 3-hydroxypropanoyl-CoA(4-) ⇌ H2O + acryloyl-CoA(4-) in the cytosol. 3-Hydroxypropionyl-CoA hydro-lyase, encoded by Aliivibrio_salmonicida_LFI1238__.RAST.CDS.3147 or Aliivibrio_salmonicida_LFI1238__.RAST.CDS.2408.

Aminobenzoate degradation
- 4-nitrophenyl phosphate(2-) + H2O → H+ + phosphate + 4-Hydroxynitrobenzene, p-Nitrophenol in the cytosol. 4-Nitrophenyl phosphate phosphohydrolase (EC 3.1.3.1, 3.1.3.2, 3.1.3.41), encoded by Aliivibrio_salmonicida_LFI1238__.RAST.CDS.1300.

Phosphonate and phosphinate metabolism
- (2-Aminoethyl)phosphonate + Pyruvate → L-alanine + Phosphonoacetaldehyde in the cytosol. 2 aminoethylphosphonate pyruvate transaminase (EC 2.6.1.37), encoded by Aliivibrio_salmonicida_LFI1238__.RAST.CDS.4121 or Aliivibrio_salmonicida_LFI1238__.RAST.CDS.1932.

Nucleotide sugar metabolism
- dTTP + D-Glucose 1-phosphate + H+ → dTDP-glucose(2-) + Diphosphate in the cytosol. Glucose-1-Phosphate Thymidylyltransferase (EC 2.7.7.24), encoded by Aliivibrio_salmonicida_LFI1238__.RAST.CDS.195 or Aliivibrio_salmonicida_LFI1238__.RAST.CDS.3193 or Aliivibrio_salmonicida_LFI1238__.RAST.CDS.261.
- dTDP-glucose(2-) → dTDP-4-dehydro-6-deoxy-alpha-D-glucose(2-) + H2O in the cytosol. DTDPglucose 4, 6-Dehydratase (EC 4.2.1.46), encoded by Aliivibrio_salmonicida_LFI1238__.RAST.CDS.3192 or Aliivibrio_salmonicida_LFI1238__.RAST.CDS.196 or Aliivibrio_salmonicida_LFI1238__.RAST.CDS.260.

Drug metabolism
- glycocholate + H2O → Cholate + Glycine + H+ in the periplasm. Glycocholate hydrolysis by bile salt hydrolase (EC 3.5.1.24), periplasmatic, no gene assigned.
- 2 H+ [periplasm] + NADH [cytosol] + NADP+ [cytosol] → 2 H+ [cytosol] + NAD+ [cytosol] + NADPH [cytosol]. NAD(P) transhydrogenase, periplasmatic (EC 1.6.1.1), no gene assigned.

tRNA Charging
- L-Glutamyl-tRNA(Glu) + H+ + NADPH → L-Glutamate 1-semialdehyde + NADP+ + tRNA (Glu) in the cytosol. glutamyl-tRNA reductase (EC 1.2.1.70), encoded by Aliivibrio_salmonicida_LFI1238__.RAST.CDS.835.
- ATP + L-glutamate + tRNA (Glu) → AMP + L-Glutamyl-tRNA(Glu) + Diphosphate in the cytosol. Glutamyl-tRNA synthetase (EC 6.1.1.17), encoded by Aliivibrio_salmonicida_LFI1238__.RAST.CDS.2497.

Miscellaneous
- CO2 + H2O ⇌ H+ + Bicarbonate in the cytosol. Carboxylic Acid Dissociation (EC 4.2.1.1), encoded by Aliivibrio_salmonicida_LFI1238__.RAST.CDS.2772 or Aliivibrio_salmonicida_LFI1238__.RAST.CDS.1115.

Biosynthesis of siderophore group nonribosomal peptides
- H2O + Isochorismate → 2,3-Dihydro-2,3-dihydroxybenzoate + Pyruvate in the cytosol. isochorismatase (EC 3.3.2.1), encoded by Aliivibrio_salmonicida_LFI1238__.RAST.CDS.3453.

Squalene and cholesterol synthesis
- Isopentenyl diphosphate ⇌ Dimethylallyl diphosphate in the cytosol. Isopentenyl-Diphosphate D-Isomerase (EC 5.3.3.2), encoded by Aliivibrio_salmonicida_LFI1238__.RAST.CDS.3887 or Aliivibrio_salmonicida_LFI1238__.RAST.CDS.551.

Nitrogen metabolism
- NADH + 2 Nitric oxide + 2 O2 → H+ + NAD+ + 2 Nitrate in the cytosol. nitric oxide dioxygenase (EC 1.14.12.17), encoded by Aliivibrio_salmonicida_LFI1238__.RAST.CDS.2932.
- NADPH + 2 Nitric oxide + 2 O2 → H+ + NADP+ + 2 Nitrate in the cytosol. nitric oxide dioxygenase (EC 1.14.12.17), encoded by Aliivibrio_salmonicida_LFI1238__.RAST.CDS.2932.

Aminophosphonate metabolism
- H2O + Phosphonoacetaldehyde → Acetaldehyde + phosphate in the cytosol. phosphonoacetaldehyde hydrolase (EC 3.11.1.1), encoded by Aliivibrio_salmonicida_LFI1238__.RAST.CDS.4123.

Oxidative phosphorylation
- H2O + Diphosphate → H+ + 2 phosphate in the cytosol. Inorganic Diphosphatase (EC 3.6.1.1), encoded by Aliivibrio_salmonicida_LFI1238__.RAST.CDS.4044.

Others
- NADP+ + Protein dithiol ⇌ H+ + NADPH + Protein disulfide in the cytosol. NADPH protein-disulfide oxidoreductase, encoded by Aliivibrio_salmonicida_LFI1238__.RAST.CDS.2975.
- H2O + Peptide-L-methionine + Oxidized thioredoxin ⇌ Peptide-L-methionine (R)-S-oxide + Reduced thioredoxin in the cytosol. Peptide-methionine thioredoxin-disulfide S-oxidoreductase, encoded by Aliivibrio_salmonicida_LFI1238__.RAST.CDS.3360 or Aliivibrio_salmonicida_LFI1238__.RAST.CDS.1969.